Organism: Aminomonas paucivorans DSM 12260. Proteins placed by automatic annotation (unreviewed entries).

Sub-pathway: AMP from IMP
Step 1 of 2: adenylosuccinate synthase (EC 6.3.4.4). Genes: purA (Apau_0817, E3CVP4)
  IMP + L-aspartate + GTP = N(6)-(1,2-dicarboxyethyl)-AMP + GDP + phosphate + 2 H(+) [RHEA:15753]
Step 2 of 2: adenylosuccinate lyase (EC 4.3.2.2). Genes: Apau_1350 (E3CZA0)
  (2S)-2-[5-amino-1-(5-phospho-beta-D-ribosyl)imidazole-4-carboxamido]succinate = 5-amino-1-(5-phospho-beta-D-ribosyl)imidazole-4-carboxamide + fumarate [RHEA:23920]
  N(6)-(1,2-dicarboxyethyl)-AMP = fumarate + AMP [RHEA:16853]

Pathway: AMP biosynthesis via de novo pathway (purine metabolism) in Aminomonas paucivorans DSM 12260.
